Protein lipoylation via exogenous pathway in Aegithalos caudatus

Class: Protein modification. Proteins placed by automatic annotation (unreviewed entries).

Sub-pathway: protein N(6)-(lipoyl)lysine from lipoate
Step 2 of 2: lipoyl amidotransferase (EC 2.3.1.200). Genes: Lipt1 (AEGCAU_R08349, A0A850YJZ8)
  N(6)-[(R)-lipoyl]-L-lysyl-[glycine-cleavage complex H protein] + L-lysyl-[lipoyl-carrier protein] = L-lysyl-[glycine-cleavage complex H protein] + N(6)-[(R)-lipoyl]-L-lysyl-[lipoyl-carrier protein] [RHEA:16413]
  (R)-lipoyl-5'-AMP + L-lysyl-[lipoyl-carrier protein] = N(6)-[(R)-lipoyl]-L-lysyl-[lipoyl-carrier protein] + AMP + 2 H(+) [RHEA:20473]
